Organism: Quercus lobata
Source: MapMan bin assignment (PLAZA 5.0)

Genes assigned to this bin (2):
- LOC115975596 (vacuolar protein sorting-associated protein 32 homolog 2-like)
- LOC115972755 (vacuolar protein sorting-associated protein 32 homolog 2-like)

MapMan bin: Vesicle trafficking > endocytic trafficking > ESCRT-mediated sorting > ESCRT-III complex > component VPS32/SNF7
Identifier: 22.4.1.3.2
Parent bin: Vesicle trafficking > endocytic trafficking > ESCRT-mediated sorting > ESCRT-III complex
